Adenosylcobalamin biosynthesis in Streptomyces carminius

Class: Cofactor biosynthesis. Proteins placed by automatic annotation (unreviewed entries).

Sub-pathway: cob(II)yrinate a,c-diamide from precorrin-2 (aerobic route)
Step 9 of 10: hydrogenobyrinic acid a,c-diamide synthase (glutamine-hydrolyzing) (EC 6.3.5.9). Genes: cobB (CUT44_06595, A0A2M8M2F4)
  hydrogenobyrinate + 2 L-glutamine + 2 ATP + 2 H2O = hydrogenobyrinate a,c-diamide + 2 L-glutamate + 2 ADP + 2 phosphate + 2 H(+) [RHEA:12544]

Sub-pathway: cob(II)yrinate a,c-diamide from sirohydrochlorin (anaerobic route)
Step 6 of 10: cobalt-precorrin-5B (C(1))-methyltransferase (EC 2.1.1.195). Genes: cbiD (CUT44_06610, A0A2M8M2E8)
  Co-precorrin-5B + S-adenosyl-L-methionine = Co-precorrin-6A + S-adenosyl-L-homocysteine [RHEA:26285]

Sub-pathway: adenosylcobalamin from cob(II)yrinate a,c-diamide
Step 2 of 7: corrinoid adenosyltransferase (EC 2.5.1.17). Genes: CUT44_19800 (A0A2M8LVQ6)
  2 cob(II)alamin + reduced [electron-transfer flavoprotein] + 2 ATP = 2 adenosylcob(III)alamin + 2 triphosphate + oxidized [electron-transfer flavoprotein] + 3 H(+) [RHEA:28671]
  2 cob(II)yrinate a,c diamide + reduced [electron-transfer flavoprotein] + 2 ATP = 2 adenosylcob(III)yrinate a,c-diamide + 2 triphosphate + oxidized [electron-transfer flavoprotein] + 3 H(+) [RHEA:11528]
Step 5 of 7: adenosylcobinamide-phosphate guanylyltransferase (EC 2.7.7.62); adenosylcobinamide kinase (EC 2.7.1.156). Genes: CUT44_30810 (A0A2M8LRL2)
  adenosylcob(III)inamide phosphate + GTP + H(+) = adenosylcob(III)inamide-GDP + diphosphate [RHEA:22712]
  adenosylcob(III)inamide + ATP = adenosylcob(III)inamide phosphate + ADP + H(+) [RHEA:15769]
  adenosylcob(III)inamide + GTP = adenosylcob(III)inamide phosphate + GDP + H(+) [RHEA:15765]
Step 7 of 7: adenosylcobinamide-GDP ribazoletransferase (EC 2.7.8.26). Genes: cobS (CUT44_30800, A0A2M8LRK6)
  alpha-ribazole 5'-phosphate + adenosylcob(III)inamide-GDP = adenosylcob(III)alamin 5'-phosphate + GMP + H(+) [RHEA:23560]
  alpha-ribazole + adenosylcob(III)inamide-GDP = adenosylcob(III)alamin + GMP + H(+) [RHEA:16049]

Not placed at a step:
Other members. Genes: cbiE (CUT44_25355, A0A2M8LSR2), cobD (CUT44_06570, A0A2M8M2E2), cobQ (CUT44_06575, A0A2M8M2E7), CUT44_06615 (A0A2M8M2F5), cobI (CUT44_06600, A0A2M8M2G0), CUT44_06630 (A0A2M8M310), cobJ (CUT44_06620, A0A2M8M311)
